Arginine and proline metabolism in Mycobacterium liflandii (strain 128FXT)
Subsystem of Path2Models BMID000000142098, a genome-scale metabolic model of Mycobacterium liflandii (strain 128FXT). It holds 36 reactions and 36 genes.
The model assigns no subsystems; reactions are grouped by the KEGG pathway of their KEGG reaction, so a group may be only a fragment of its pathway. Arrows are two-way because the pipeline did not curate directions.

1. Urea amidohydrolase, EC 3.5.1.5
   2 H(+) + urea + H2O <=> CO(2) + 2 NH4(+)  (intracellular)
   Genes: MULP_02475 or MULP_02476 or MULP_02477

2. L-arginine carboxy-lyase (agmatine-forming), EC 4.1.1.19
   H(+) + L-argininium(1+) <=> CO(2) + agmatinium(2+)  (intracellular)
   Genes: MULP_02982

3. L-glutamate:NAD+ oxidoreductase (deaminating), EC 1.4.1.2, 1.4.1.3, 1.4.1.4
   H2O + NAD(+) + L-glutamate <=> H(+) + NADH(2-) + NH4(+) + 2-oxoglutarate  (intracellular)
   Genes: MULP_04069 or MULP_05693 or MULP_05694

4. L-Ornithine:2-oxo-acid aminotransferase, EC 2.6.1.13
   L-ornithinium(1+) + 2-oxoglutarate <=> L-glutamic 5-semialdehyde zwitterion + L-glutamate  (intracellular)
   Genes: MULP_03865

5. L-Glutamate 5-semialdehyde:NAD+ oxidoreductase, EC 1.5.1.12
   H2O + L-glutamic 5-semialdehyde zwitterion + NAD(+) <=> 2 H(+) + NADH(2-) + L-glutamate  (intracellular)
   Genes: MULP_04432

6. L-Glutamate:ammonia ligase (ADP-forming), EC 6.3.1.2
   H(+) + L-glutamine zwitterion + ADP + phosphate <=> NH4(+) + ATP + L-glutamate  (intracellular)
   Genes: MULP_02519 or MULP_03521 or MULP_03527 or MULP_03806

7. (S)-1-pyrroline-5-carboxylate:NAD+ oxidoreductase, EC 1.5.1.-, 1.5.1.12
   2 H2O + (S)-1-pyrroline-5-carboxylate + NAD(+) <=> H(+) + NADH(2-) + L-glutamate  (intracellular)
   Genes: MULP_04432

8. (S)-1-pyrroline-5-carboxylate:NADP+ oxidoreductase, EC 1.5.1.12
   2 H2O + (S)-1-pyrroline-5-carboxylate + NADP(+) <=> H(+) + NADPH + L-glutamate  (intracellular)
   Genes: MULP_04432

9. acetyl-CoA:L-glutamate N-acetyltransferase, EC 2.1.4.1, 2.3.1.1
   H(+) + CoA + N-acetyl-L-glutamate(2-) <=> acetyl-CoA(4-) + L-glutamate  (intracellular)
   Genes: MULP_02134 or MULP_03148

10. N2-Acetyl-L-ornithine:L-glutamate N-acetyltransferase, EC 2.3.1.35
   L-ornithinium(1+) + N-acetyl-L-glutamate(2-) <=> N(2)-acetyl-L-ornithine zwitterion + L-glutamate  (intracellular)
   Genes: MULP_03148

11. N2-Acetyl-L-ornithine amidohydrolase, EC 3.5.1.14, 3.5.1.16
   H2O + N(2)-acetyl-L-ornithine zwitterion <=> L-ornithinium(1+) + acetate  (intracellular)
   Genes: MULP_03148

12. Carbamoyl-phosphate:L-ornithine carbamoyltransferase, EC 2.1.3.3
   H(+) + L-citrulline zwitterion + phosphate <=> L-ornithinium(1+) + carbamoyl phosphate(2-)  (intracellular)
   Genes: MULP_03145

13. ATP:L-glutamate 5-phosphotransferase, EC 2.7.2.11
   ATP + L-glutamate <=> L-gamma-glutamyl phosphate(2-) + ADP  (intracellular)
   Genes: MULP_04022

14. L-glutamate-5-semialdehyde:NADP+ 5-oxidoreductase (phosphorylating), EC 1.2.1.41
   H(+) + L-gamma-glutamyl phosphate(2-) + NADPH <=> L-glutamic 5-semialdehyde zwitterion + NADP(+) + phosphate  (intracellular)
   Genes: MULP_04005

15. N-acetyl-L-glutamate-5-semialdehyde:NADP+ 5-oxidoreductase (phosphrylating), EC 1.2.1.38
   H(+) + N-acetyl-L-gamma-glutamyl phosphate(3-) + NADPH <=> 2-acetamido-5-oxopentanoate + NADP(+) + phosphate  (intracellular)
   Genes: MULP_03149

16. L-Proline:NADP+ 5-oxidoreductase, EC 1.5.1.2
   2 H(+) + (S)-1-pyrroline-5-carboxylate + NADPH <=> L-proline + NADP(+)  (intracellular)
   Genes: MULP_00847 or MULP_04431

17. trans-4-Hydroxy-L-proline:NADP+ 5-oxidoreductase, EC 1.5.1.12, 1.5.1.2
   H(+) + H(+) + NADPH + 1-pyrroline-3-hydroxy-5-carboxylate <=> NADP(+) + trans-4-hydroxy-L-proline zwitterion  (intracellular)
   Genes: MULP_00847

18. trans-4-Hydroxy-L-proline:NAD+ 5-oxidoreductase, EC 1.5.1.12, 1.5.1.2
   H(+) + H(+) + NADH(2-) + 1-pyrroline-3-hydroxy-5-carboxylate <=> NAD(+) + trans-4-hydroxy-L-proline zwitterion  (intracellular)
   Genes: MULP_00847

19. trans-4-Hydroxy-L-proline:(acceptor) oxidoreductase, EC 1.5.-.-, 1.5.1.12, 1.5.99.8
   H(+) + FADH2 + 1-pyrroline-3-hydroxy-5-carboxylate <=> trans-4-hydroxy-L-proline zwitterion + FAD  (intracellular)
   Genes: MULP_00847

20. L-Proline:NAD+ 5-oxidoreductase, EC 1.5.1.2, 1.5.99.8
   H(+) + H(+) + NADH(2-) + (S)-1-pyrroline-5-carboxylate <=> L-proline + NAD(+)  (intracellular)
   Genes: MULP_00847 or MULP_04431

21. L-1-Pyrroline-3-hydroxy-5-carboxylate:NAD+ oxidoreductase, EC 1.5.1.-, 1.5.1.12
   2 H2O + NAD(+) + 1-pyrroline-3-hydroxy-5-carboxylate <=> H(+) + NADH(2-) + 4-hydroxy-L-glutamate(1-)  (intracellular)
   Genes: MULP_04432

22. L-1-Pyrroline-3-hydroxy-5-carboxylate:NADP+ oxidoreductase, EC 1.5.1.12
   2 H2O + NADP(+) + 1-pyrroline-3-hydroxy-5-carboxylate <=> H(+) + 4-hydroxy-L-glutamate(1-) + NADPH  (intracellular)
   Genes: MULP_04432

23. L-erythro-4-Hydroxyglutamate:NAD+ oxidoreductase, EC 1.5.1.12, 1.5.99.8
   H2O + L-4-hydroxyglutamate semialdehyde + NAD(+) <=> 2 H(+) + NADH(2-) + 4-hydroxy-L-glutamate(1-)  (intracellular)
   Genes: MULP_04432 or MULP_04431

24. L-proline:(acceptor) oxidoreductase, EC 1.5.99.8
   H(+) + AH2 + (S)-1-pyrroline-5-carboxylate <=> L-proline + an oxidized electron acceptor  (intracellular)
   Genes: MULP_04431 or MULP_00847

25. R00135, EC 3.4.11.5
   H2O + a peptide <=> L-proline + a peptide  (intracellular)
   Genes: MULP_05019

26. L-Arginine,NADPH:oxygen oxidoreductase (nitric-oxide-forming), EC 1.14.13.165, 1.14.13.39
   4 H2O + 2 L-citrulline zwitterion + 2 nitric oxide + 3 NADP(+) <=> H(+) + 4 dioxygen + 3 NADPH + 2 L-argininium(1+)  (intracellular)
   Genes: MULP_04706

27. 2-(Nomega-L-arginino)succinate arginine-lyase (fumarate-forming), EC 4.3.2.1
   L-argininium(1+) + fumarate(2-) <=> (N(omega)-L-arginino)succinate(1-)  (intracellular)
   Genes: MULP_03142

28. L-Citrulline:L-aspartate ligase (AMP-forming), EC 6.3.4.5
   H(+) + diphosphate(3-) + AMP + (N(omega)-L-arginino)succinate(1-) <=> L-citrulline zwitterion + ATP + L-aspartate(1-)  (intracellular)
   Genes: MULP_03143

29. L-Arginine iminohydrolase, EC 3.5.3.15, 3.5.3.6
   H2O + L-argininium(1+) <=> NH4(+) + L-citrulline zwitterion  (intracellular)
   Genes: MULP_04706

30. 4-Guanidinobutanamide amidohydrolase, EC 3.5.1.4
   H2O + 4-guanidiniumylbutanamide(1+) <=> 4-guanidinobutanoic acid zwitterion + NH4(+)  (intracellular)
   Genes: MULP_01052 or MULP_01103 or MULP_01979 or MULP_02521 or MULP_03824 or MULP_03921 or MULP_04347

31. N-Acetylputrescine:oxygen oxidoreductase(deaminating)(flavin-containing), EC 1.4.3.4
   H(+) + NH4(+) + 4-acetamidobutanal + hydrogen peroxide <=> H(+) + N-acetylputrescinium + H2O + dioxygen  (intracellular)
   Genes: MULP_01560 or MULP_03628

32. L-Glutamine amidohydrolase, EC 1.4.1.13, 1.4.7.1, 3.5.1.2, 3.5.1.38, 4.3.3.6, 6.3.5.4, 6.3.5.5
   H2O + L-glutamine zwitterion <=> NH4(+) + L-glutamate  (intracellular)
   Genes: MULP_02519 or MULP_03521 or MULP_03527 or MULP_03806

33. L-Glutamate:NADP+ oxidoreductase (deaminating), EC 1.4.1.13, 1.4.1.2, 1.4.1.3, 1.4.1.4
   H2O + NADP(+) + L-glutamate <=> H(+) + NH4(+) + 2-oxoglutarate + NADPH  (intracellular)
   Genes: MULP_04069 or MULP_05693 or MULP_05694

34. ATP:N-acetyl-L-glutamate 5-phosphotransferase, EC 2.7.2.8
   ATP + N-acetyl-L-glutamate(2-) <=> N-acetyl-L-gamma-glutamyl phosphate(3-) + ADP  (intracellular)
   Genes: MULP_03147

35. S-adenosylmethioninamine:spermidine 3-aminopropyltransferase, EC 2.5.1.16, 2.5.1.22
   H(+) + 5'-S-methyl-5'-thioadenosine + spermine(4+) <=> spermidine(3+) + S-adenosylmethioninaminium  (intracellular)
   Genes: MULP_03046

36. S-adenosylmethioninamine:putrescine 3-aminopropyltransferase, EC 2.5.1.16
   H(+) + spermidine(3+) + 5'-S-methyl-5'-thioadenosine <=> putrescine + S-adenosylmethioninaminium  (intracellular)
   Genes: MULP_03046